Pathway: Sulfoquinovose metabolism - Ramlibacter tataouinensis
KEGG pathway rta00566
Organism: Ramlibacter tataouinensis (Prokaryotes > Bacteria > Betaproteobacteria > Ramlibacter)
Projected from a reference pathway through KEGG orthologs, so not all of it need apply to this organism.

[Reactions]
* Links (2S)-2,3-Dihydroxypropane-1-sulfonate and 2-Oxo-3-hydroxypropane-1-sulfonate. (2S)-2,3-Dihydroxypropane-1-sulfonate + NADP+ <=> 2-Oxo-3-hydroxypropane-1-sulfonate + NADPH + H+ (R13574, EC 1.1.1.-). Catalysed by (S)-2,3-Dihydroxypropane-1-sulfonate 2-dehydrogenase: Rta_27300.
* Links 2-Oxo-3-hydroxypropane-1-sulfonate and (R)-2,3-Dihydroxypropane-1-sulfonate. 2-Oxo-3-hydroxypropane-1-sulfonate + NADH + H+ <=> (R)-2,3-Dihydroxypropane-1-sulfonate + NAD+ (R13575, EC 1.1.1.-). Catalysed by (R)-2,3-Dihydroxypropane-1-sulfonate 2-dehydrogenase: Rta_27310.
* Links (R)-2,3-Dihydroxypropane-1-sulfonate and (2R)-3-Sulfolactate. (R)-2,3-Dihydroxypropane-1-sulfonate + 2 NAD+ + H2O <=> (2R)-3-Sulfolactate + 2 NADH + 2 H+ (R09545, EC 1.1.1.308). Catalysed by sulfopropanediol 3-dehydrogenase: hisD (Rta_27270).
* (2R)-3-Sulfolactate <=> 3-Sulfopyruvate. (2R)-3-Sulfolactate + NAD+ <=> 3-Sulfopyruvate + NADH + H+ (R07136, EC 1.1.1.37). Catalysed by malate dehydrogenase: Rta_28060.
